A KEGG organism pathway
Organism: Podarcis muralis (common wall lizard) (Eukaryotes > Animals > Reptiles > Squamata)
The steps and any description are KEGG's general ones. This genome's genes are matched to them by orthology.

Genes:
- COL1A2 (114607350): collagen alpha-2(I) chain [K06236]
- COL1A1 (114581566): collagen alpha-1(I) chain isoform X1 [K06236]
- COL3A1 (114607256): LOW QUALITY PROTEIN: collagen alpha-1(III) chain [K19720]
- 114591309: collagen alpha-1(XXIII) chain-like isoform X1 [K19720]
- COL5A1 (114589457): collagen alpha-1(V) chain [K19721]
- COL27A1 (114588782): LOW QUALITY PROTEIN: collagen alpha-1(XXVII) chain-like [K19721]
- COL11A2 (114591191): LOW QUALITY PROTEIN: collagen alpha-2(XI) chain-like [K19721]
- 114588886: collagen alpha-1(I) chain-like isoform X1 [K19721]
- COL5A3 (114592885): collagen alpha-3(V) chain isoform X1 [K19721]
- COL11A1 (114598695): LOW QUALITY PROTEIN: collagen alpha-1(XI) chain [K19721]
- COL24A1 (114598794): LOW QUALITY PROTEIN: collagen alpha-1(XXIV) chain [K19721]
- COL9A2 (114601644): LOW QUALITY PROTEIN: collagen alpha-2(IX) chain-like [K08131]
- COL9A3 (114599729): collagen alpha-3(IX) chain [K08131]
- COL9A1 (114593856): collagen alpha-1(IX) chain-like isoform X1 [K08131]
- DCN (114606049): decorin [K04660]
- VCAN (114606428): LOW QUALITY PROTEIN: versican core protein-like [K06793]
- 114607754: LOW QUALITY PROTEIN: collagen alpha-6(VI) chain-like [K06238]
- COL6A3 (114582149): collagen alpha-3(VI) chain isoform X1 [K06238]
- COL6A2 (114582255): collagen alpha-2(VI) chain isoform X1 [K06238]
- COL6A1 (114582265): collagen alpha-1(VI) chain [K06238]
- 114607442: collagen alpha-6(VI) chain-like isoform X1 [K06238]
- 114607443: collagen alpha-6(VI) chain-like [K06238]
- THBS1 (114593635): thrombospondin-1 [K16857]
- THBS4 (114606486): thrombospondin-4 isoform X1 [K04659]
- THBS3 (114586306): LOW QUALITY PROTEIN: thrombospondin-3 [K04659]
- COMP (114588672): LOW QUALITY PROTEIN: cartilage oligomeric matrix protein-like [K04659]
- THBS2 (114594352): thrombospondin-2 [K04659]
- FBN1 (114584083): fibrillin-1 isoform X1 [K06825]
- FBN2 (114606750): fibrillin-2 [K23342]
- FBN3 (114588701): LOW QUALITY PROTEIN: fibrillin-3 [K23342]
- COL4A6 (114589308): collagen alpha-6(IV) chain isoform X1 [K06237]
- COL4A5 (114589441): collagen alpha-5(IV) chain [K06237]
- COL4A1 (114593452): collagen alpha-1(IV) chain [K06237]
- COL4A2 (114593454): collagen alpha-2(IV) chain isoform X1 [K06237]
- COL4A3 (114597811): LOW QUALITY PROTEIN: collagen alpha-3(IV) chain [K06237]
- COL4A4 (114597812): LOW QUALITY PROTEIN: collagen alpha-4(IV) chain [K06237]
- FBLN2 (114590876): fibulin-2 [K17307]
- FBLN1 (114596859): fibulin-1 isoform X1 [K17307]
- HSPG2 (114602821): LOW QUALITY PROTEIN: basement membrane-specific heparan sulfate proteoglycan core protein [K06255]
- NID1 (114594416): nidogen-1 isoform X1 [K06826]
- NID2 (114594546): LOW QUALITY PROTEIN: nidogen-2 [K06826]
- FN1 (114583263): LOW QUALITY PROTEIN: fibronectin [K05717]
- SDC1 (114593702): syndecan-1 [K06257]
- SDC2 (114600398): syndecan-2 isoform X1 [K16336]
- SDC3 (114603623): syndecan-3 [K16337]
- SDC4 (114599568): syndecan-4 [K16338]
- AGRN (114602499): agrin isoform X1 [K06254]
- BGN (114587557): biglycan [K08118]
- 114600659: desmocollin-2-like isoform X1 [K07601]
- 114601357: desmocollin-1-like [K07601]
- 114600658: desmoglein-2-like [K07597]
- PKP2 (114605400): plakophilin-2 isoform X1 [K12642]
- JUP (114581538): junction plakoglobin [K10056]
- DSP (114600923): desmoplakin isoform X1 [K10381]
- VIM (114607408): vimentin [K07606]
- DES (114602680): desmin [K07610]
- LAMA1 (114600729): laminin subunit alpha-1 [K05637]
- LAMA2 (114594133): laminin subunit alpha-2 isoform X1 [K05637]
- ITGA1 (114606185): integrin alpha-1 [K06480]
- ITGA2 (114606334): integrin alpha-2 [K06481]
- ITGA2B (114608018): integrin alpha-IIb [K06476]
- ITGA3 (114581847): integrin alpha-3 isoform X1 [K06482]
- ITGA4 (114606234): integrin alpha-4 [K06483]
- ITGA5 (114592908): integrin alpha-5 isoform X1 [K06484]
- ITGA6 (114606949): integrin alpha-6 isoform X1 [K06485]
- ITGA7 (114587502): integrin alpha-7 isoform X1 [K06583]
- ITGA8 (114607892): integrin alpha-8 isoform X1 [K06584]
- ITGA9 (114607638): integrin alpha-9 [K06585]
- ITGA10 (114586606): integrin alpha-10 [K06586]
- ITGA11 (114584207): LOW QUALITY PROTEIN: integrin alpha-11 [K06587]
- ITGAV (114606136): integrin alpha-V [K06487]
- ITGB1 (114607723): integrin beta-1 isoform X1 [K05719]
- 114607514: LOW QUALITY PROTEIN: integrin beta-1-like [K05719]
- ITGB3 (114581803): integrin beta-3 [K06493]
- ITGB4 (114590622): integrin beta-4 isoform X1 [K06525]
- ITGB5 (114604009): integrin beta-5 [K06588]
- ITGB6 (114605502): integrin beta-6 [K06589]
- ITGB7 (114586210): integrin beta-7 isoform X1 [K06590]
- ITGB8 (114607027): integrin beta-8 isoform X1 [K06591]
- TLN1 (114606901): talin-1 [K06271]
- TLN2 (114584810): talin-2 isoform X1 [K06271]
- VCL (114597039): vinculin isoform X1 [K05700]
- ACTN3 (114586488): alpha-actinin-3 [K21073]
- ACTN2 (114594425): alpha-actinin-2 isoform X1 [K21073]
- 114604348: actin, cytoplasmic 3-like [K05692]
- ACTG1 (114588783): actin, cytoplasmic 2 [K05692]
- ACTB (114584064): actin, cytoplasmic 1 [K05692]
- 114604489: actin, clone 302-like [K05692]
- ACTG2 (114602657): actin, gamma-enteric smooth muscle [K12315]
- DAG1 (114591482): dystroglycan [K06265]
- SGCA (114582545): alpha-sarcoglycan [K12565]
- 114589744: epsilon-sarcoglycan-like [K12565]
- SGCE (114607614): epsilon-sarcoglycan isoform X1 [K27061]
- SGCB (114603908): beta-sarcoglycan isoform X1 [K12566]
- SGCD (114590862): delta-sarcoglycan [K12563]
- SGCG (114595731): gamma-sarcoglycan isoform X1 [K12564]
- SGCZ (114604058): zeta-sarcoglycan [K27062]
- SSPN (114605557): sarcospan [K22194]
- DMD (114596186): dystrophin-like isoform X1 [K10366]
- SNTA1 (114599497): alpha-1-syntrophin [K24063]
- SNTB2 (114602084): beta-2-syntrophin [K24064]
- SNTB1 (114600286): beta-1-syntrophin [K24064]
- DTNA (114600640): dystrobrevin alpha isoform X1 [K26998]
- FLNC (114606020): LOW QUALITY PROTEIN: filamin-C [K27393]
- ATP1A1 (114587332): sodium/potassium-transporting ATPase subunit alpha-1 [K01539; EC 7.2.2.13]
- ATP1A3 (114603364): sodium/potassium-transporting ATPase subunit alpha-3 [K01539; EC 7.2.2.13]
- 114585062: sodium/potassium-transporting ATPase subunit alpha-2-like [K01539; EC 7.2.2.13]
- 114586449: sodium/potassium-transporting ATPase subunit alpha-2 [K01539; EC 7.2.2.13]
- ATP1B2 (114608088): sodium/potassium-transporting ATPase subunit beta-2 [K01540]
- ATP1B3 (114597835): sodium/potassium-transporting ATPase subunit beta-3 [K01540]
- ATP1B1 (114595854): sodium/potassium-transporting ATPase subunit beta-1 [K01540]
- ANK3 (114597155): ankyrin-3 isoform X1 [K09259]
- SPTBN1 (114594873): spectrin beta chain, non-erythrocytic 1 isoform X1 [K06115]
- SPTBN4 (114603068): spectrin beta chain, non-erythrocytic 4 isoform X1 [K06115]
- SPTBN5 (114594196): spectrin beta chain, non-erythrocytic 5 [K06115]
- SPTBN2 (114586572): LOW QUALITY PROTEIN: spectrin beta chain, non-erythrocytic 2 [K23932]
- CSRP2 (114605936): cysteine and glycine-rich protein 2 [K09377]
- CSRP3 (114596987): cysteine and glycine-rich protein 3 [K09377]
- CSRP1 (114599929): cysteine and glycine-rich protein 1 [K09377]
- 114590696: myosin-1B [K24220]
- 114590694: myosin-3 [K24220]
- MYH7B (114599490): myosin-7B-like isoform X1 [K24220]
- MYH15 (114595899): myosin-15 [K24220]
- 114590697: myosin-4-like [K24220]
- 114583613: myosin-6-like [K17751]
- 114581469: myosin-7 isoform X1 [K17751]
- MYH11 (114583987): myosin-11 isoform X1 [K10352]
- MYH10 (114590752): myosin-10 isoform X1 [K10352]
- MYH9 (114605121): myosin-9 [K10352]
- 114607974: myosin-10-like isoform X1 [K10352]
- MYL1 (114583531): myosin light chain 1/3, skeletal muscle isoform isoform X1 [K05738]
- MYL3 (114607612): myosin light chain 3 [K12749]
- MYL4 (114582326): myosin light chain 4 [K12750]
- MYL2 (114602734): myosin regulatory light chain 2, ventricular/cardiac muscle isoform [K10351]
- MYL5 (114587600): myosin light chain 5 [K12753]
- MYL7 (114585940): myosin regulatory light chain 2, atrial isoform [K12754]
- MYL9 (114599524): myosin regulatory light polypeptide 9 [K12755]
- MYL11 (114582017): myosin regulatory light chain 2, skeletal muscle isoform [K12758]
- MYBPC1 (114605076): myosin-binding protein C, slow-type isoform X1 [K12557]
- MYBPC2 (114581767): myosin-binding protein C, fast-type [K12558]
- MYBPC3 (114595726): myosin-binding protein C, cardiac-type isoform X1 [K12568]
- MYBPH (114599441): myosin-binding protein H [K24494]
- ACTA1 (114594382): actin, alpha skeletal muscle [K10354]
- 114587228: actin, alpha cardiac muscle 1-like [K12314]
- ACTC1 (114593238): actin, alpha cardiac muscle 1 [K12314]
- 114596644: actin, alpha cardiac muscle 1-like [K12314]
- TNNC1 (114591584): troponin C, slow skeletal and cardiac muscles [K05865]
- TNNI1 (114599416): LOW QUALITY PROTEIN: troponin I, slow skeletal muscle [K10371]
- TNNT1 (114608041): troponin T, slow skeletal muscle isoform X1 [K10372]
- TNNC2 (114599883): troponin C, skeletal muscle isoform X1 [K12042]
- TNNI2 (114599296): troponin I, fast skeletal muscle [K12043]
- TNNT3 (114599142): troponin T, fast skeletal muscle isoform X1 [K12046]
- TNNI3 (114582228): troponin I, cardiac muscle [K12044]
- TNNT2 (114599413): troponin T, cardiac muscle isoform X1 [K12045]
- TPM1 (114584780): tropomyosin alpha-1 chain isoform X1 [K10373]
- TPM2 (114606214): tropomyosin beta chain isoform X1 [K10374]
- TPM3 (114586747): tropomyosin alpha-3 chain isoform X1 [K09290]
- TPM4 (114588372): tropomyosin alpha-4 chain isoform X1 [K10375]
- TTN (114606328): LOW QUALITY PROTEIN: titin [K12567; EC 2.7.11.1]
- MYOT (114591301): LOW QUALITY PROTEIN: myotilin [K19875]
- 114582615: telethonin-like [K19879]
- TCAP (114582352): telethonin [K19879]
- SYNPO2 (114603868): synaptopodin-2 [K24066]
- NEB (114605059): LOW QUALITY PROTEIN: nebulin [K18267]
- NEBL (114607786): nebulette isoform X1 [K25865]
- MYOZ1 (114597026): LOW QUALITY PROTEIN: myozenin-1 [K26050]
- MYOZ2 (114604449): myozenin-2 isoform X1 [K26050]
- MYOZ3 (114591358): myozenin-3-like [K26050]
- 114590861: myozenin-3-like [K26050]
- PDLIM1 (114596992): PDZ and LIM domain protein 1 isoform X1 [K23353]
- PDLIM3 (114604631): PDZ and LIM domain protein 3 isoform X1 [K23353]
- PDLIM2 (114585420): PDZ and LIM domain protein 2 [K23353]
- PDLIM4 (114591256): PDZ and LIM domain protein 4 isoform X1 [K23353]
- CAPZA2 (114605261): F-actin-capping protein subunit alpha-2 [K10364]
- CAPZA3 (114605594): F-actin-capping protein subunit alpha-3 [K10364]
- CAPZA1 (114599373): F-actin-capping protein subunit alpha-1 isoform X1 [K10364]
- CAPZB (114602867): F-actin-capping protein subunit beta isoform X1 [K10365]
- XIRP1 (114607017): xin actin-binding repeat-containing protein 1 [K27381]
- XIRP2 (114605953): xin actin-binding repeat-containing protein 2 [K27381]
- NRAP (114597476): nebulin-related-anchoring protein isoform X1 [K24421]
- MYPN (114597182): myopalladin isoform X1 [K22028]
- PDLIM7 (114591449): PDZ and LIM domain protein 7 isoform X1 [K19867]
- PDLIM5 (114603953): PDZ and LIM domain protein 5 isoform X1 [K19867]
- LDB3 (114597135): LIM domain-binding protein 3 isoform X1 [K19867]
- 114584146: tropomodulin-3 isoform X1 [K10370]
- TMOD1 (114587662): tropomodulin-1 isoform X1 [K10370]
- 114584574: tropomodulin-2 isoform X1 [K10370]
- TMOD4 (114586626): tropomodulin-4 [K10370]
- ZYX (114587627): zyxin isoform X1 [K06273]
- FHL1 (114589081): four and a half LIM domains protein 1 isoform X1 [K14365]
- FHL2 (114596418): four and a half LIM domains protein 2 [K14380]
- FHL3 (114601757): LOW QUALITY PROTEIN: four and a half LIM domains protein 3 [K24414]
- LMOD2 (114605618): LOW QUALITY PROTEIN: leiomodin-2 [K22030]
- LMOD1 (114599449): leiomodin-1 [K22030]
- LMOD3 (114591845): LOW QUALITY PROTEIN: leiomodin-3 [K22030]
- ANKRD1 (114597309): ankyrin repeat domain-containing protein 1 [K21433]
- 114590446: ankyrin repeat domain-containing protein 1-like [K21433]
- ANKRD2 (114597586): ankyrin repeat domain-containing protein 2 isoform X1 [K21434]
- ANKRD23 (114602419): ankyrin repeat domain-containing protein 23 [K21438]
- FMNL2 (114605111): formin-like protein 2 isoform X1 [K23957]
- FMNL3 (114592971): formin-like protein 3 isoform X1 [K23957]
- FMNL1 (114581894): formin-like protein 1 isoform X1 [K23957]
- INF2 (114606701): inverted formin-2 isoform X1 [K23958]
- 114605910: inverted formin-2-like [K23958]
- DAAM1 (114599705): disheveled-associated activator of morphogenesis 1 isoform X1 [K04512]
- DAAM2 (114594566): disheveled-associated activator of morphogenesis 2 isoform X1 [K04512]
- DIAPH1 (114601107): LOW QUALITY PROTEIN: protein diaphanous homolog 1-like [K05740]
- DIAPH2 (114589056): protein diaphanous homolog 2 isoform X1 [K05741]
- DIAPH3 (114596621): protein diaphanous homolog 3 isoform X1 [K05745]
- FMN2 (114594430): LOW QUALITY PROTEIN: formin-2 [K02184]
- MYOM1 (114600713): myomesin-1 isoform X1 [K24495]
- MYOM2 (114593741): myomesin-2 [K24495]
- MYOM3 (114601579): myomesin-3 [K24495]
- ENO2 (114587666): LOW QUALITY PROTEIN: gamma-enolase [K01689; EC 4.2.1.11]
- ENO1 (114602488): alpha-enolase isoform X1 [K01689; EC 4.2.1.11]
- ENO3 (114582433): beta-enolase [K01689; EC 4.2.1.11]
- ANK2 (114604779): ankyrin-2 isoform X1 [K09255]
- 114603141: creatine kinase M-type-like [K27382; EC 2.7.3.2]
- CKM (114603137): creatine kinase M-type [K27382; EC 2.7.3.2]
- TRIM54 (114595032): tripartite motif-containing protein 54 isoform X1 [K10653]
- 114599774: tripartite motif-containing protein 54-like [K10654]
- TRIM55 (114600553): tripartite motif-containing protein 55 isoform X1 [K10654]
- TRIM63 (114601544): E3 ubiquitin-protein ligase TRIM63 [K10655; EC 2.3.2.27]
- AMPD2 (114599171): AMP deaminase 2 isoform X1 [K01490; EC 3.5.4.6]
- AMPD3 (114597916): AMP deaminase 3 isoform X1 [K01490; EC 3.5.4.6]
- AMPD1 (114599396): AMP deaminase 1 isoform X1 [K01490; EC 3.5.4.6]
- OBSCN (114607916): LOW QUALITY PROTEIN: obscurin [K17531; EC 2.7.11.1]
- CAPN3 (114594341): calpain-3 isoform X1 [K08573; EC 3.4.22.54]
- PLEC (114600108): plectin isoform X1 [K10388]
- SYNE3 (114590570): nesprin-3 [K21761]
- SYNE1 (114594258): LOW QUALITY PROTEIN: nesprin-1 [K19326]
- SYNE2 (114603609): LOW QUALITY PROTEIN: nesprin-2 [K19346]
- SUN1 (114584226): SUN domain-containing protein 1 [K19347]
- SUN2 (114605466): SUN domain-containing protein 2 isoform X1 [K19347]
- TMEM43 (114591762): transmembrane protein 43 [K27488]
- EMD (114587597): emerin [K12569]
- LBR (114594621): delta(14)-sterol reductase [K19532; EC 1.3.1.70]
- LMNA (114586391): lamin isoform X1 [K12641]
- 114584865: lamin-L(III)-like [K12641]
- LMNB1 (114606156): lamin-B1 [K07611]
- LMNB2 (114588316): lamin-B2 isoform X1 [K07611]

The pathway described above: Cytoskeleton in muscle cells - Podarcis muralis (common wall lizard)
KEGG pathway pmua04820
Class: Cellular Processes > Cell motility

Related pathways:
- ECM-receptor interaction; Motor proteins
